Glycine biosynthesis in Haloterrigena salina JCM 13891

Class: Amino-acid biosynthesis. Proteins placed by automatic annotation (unreviewed entries).

Sub-pathway: glycine from L-serine
Step 1 of 1: glycine hydroxymethyltransferase (EC 2.1.2.1). Genes: glyA (C477_17675, M0BX01), glyA (C477_17855, M0BYU0), glyA (C477_15745, M0C3M7)
  (6R)-5,10-methylene-5,6,7,8-tetrahydrofolate + glycine + H2O = (6S)-5,6,7,8-tetrahydrofolate + L-serine [RHEA:15481]
